EMBL GEMs Bradyrhizobium valentinum LmjM3: Histidine metabolism
Organism: Bradyrhizobium valentinum LmjM3
16 reactions and 19 genes.
The model file names no subsystems; reactions are grouped by the subsystem or pathway that their identifiers have in BiGG, VMH, KEGG or MetaCyc, so a group may be only a fragment of its pathway.

1. Phosphoribosylpyrophosphate synthetase, EC 2.7.6.1
   ATP + Alpha-D-Ribose 5-phosphate ⇌ AMP + H+ + 5-Phospho-alpha-D-ribose 1-diphosphate  (cytosol)
   Genes: WP_057849999.1

2. ATP phosphoribosyltransferase, EC 2.4.2.17
   ATP + 5-Phospho-alpha-D-ribose 1-diphosphate → Diphosphate + 1-(5-Phosphoribosyl)-ATP  (cytosol)
   Genes: WP_057853028.1

3. Phosphoribosyl-ATP pyrophosphatase, EC 3.6.1.31
   H2O + 1-(5-Phosphoribosyl)-ATP → H+ + Diphosphate + 1-(5-Phosphoribosyl)-AMP  (cytosol)
   Genes: WP_057849241.1 or WP_057850683.1 or WP_057854717.1

4. Phosphoribosyl-AMP cyclohydrolase, EC 3.5.4.19
   H2O + 1-(5-Phosphoribosyl)-AMP → 1-(5-Phosphoribosyl)-5-[(5-phosphoribosylamino)methylideneamino]imidazole-4-carboxamide  (cytosol)
   Genes: WP_057849241.1 or WP_057850683.1 or WP_057854717.1

5. 1-(5-phosphoribosyl)-5-[(5-phosphoribosylamino)methylideneamino)imidazole-4-carboxamide isomerase, EC 5.3.1.16
   1-(5-Phosphoribosyl)-5-[(5-phosphoribosylamino)methylideneamino]imidazole-4-carboxamide ⇌ 5-[(5-phospho-1-deoxyribulos-1-ylamino)methylideneamino]-1-(5-phosphoribosyl)imidazole-4-carboxamide  (cytosol)
   Genes: WP_057850703.1

6. Imidazole-glycerol-3-phosphate synthase, EC 4.1.3.-
   L-Glutamine + 5-[(5-phospho-1-deoxyribulos-1-ylamino)methylideneamino]-1-(5-phosphoribosyl)imidazole-4-carboxamide → 5-Amino-1-(5-Phospho-D-ribosyl)imidazole-4-carboxamide + D-erythro-1-(Imidazol-4-yl)glycerol 3-phosphate + L-Glutamate + H+  (cytosol)
   Genes: WP_057850681.1 and WP_057850682.1

7. Imidazoleglycerol-phosphate dehydratase, EC 4.2.1.19
   D-erythro-1-(Imidazol-4-yl)glycerol 3-phosphate → H2O + 3-(Imidazol-4-yl)-2-oxopropyl phosphate  (cytosol)
   Genes: WP_057850679.1

8. Histidinol-phosphate transaminase, EC 2.6.1.9
   L-Glutamate + 3-(Imidazol-4-yl)-2-oxopropyl phosphate → 2-Oxoglutarate + L-Histidinol phosphate  (cytosol)
   Genes: WP_057854726.1 or WP_057855163.1

9. Histidinol-phosphatase, EC 3.1.3.15
   H2O + L-Histidinol phosphate → L-Histidinol + Phosphate  (cytosol)
   Genes: WP_057850679.1 or WP_057853862.1

10. Histidinol dehydrogenase, EC 1.1.1.23
   H2O + L-Histidinol + 2 Nicotinamide adenine dinucleotide → 3 H+ + L-Histidine + 2 Nicotinamide adenine dinucleotide - reduced  (cytosol)
   Genes: WP_057850114.1

11. Histidase r, EC 4.3.1.3
   L-Histidine → Ammonium + Urocanate  (cytosol)
   Genes: WP_057852168.1 or WP_057855665.1

12. Urocanase, EC 4.2.1.49
   H2O + Urocanate → 4-Imidazolone-5-propanoate  (cytosol)
   Genes: WP_057852167.1

13. Imidazolonepropionase, EC 3.5.2.7
   H2O + 4-Imidazolone-5-propanoate → H+ + N-Formimidoyl-L-glutamate  (cytosol)
   Genes: WP_057852169.1

14. Formimidoylglutamase, EC 3.5.3.8
   H+ + H2O + N-Formimidoyl-L-glutamate → L-Glutamate + Formamide  (cytosol)

15. FORGLUIH, EC 3.5.3.13
   2 H+ + H2O + N-Formimidoyl-L-glutamate → Ammonia + N-Formyl-L-glutamate  (cytosol)
   Genes: WP_057852170.1

16. N-Formyl-L-glutamate amidohydrolase, EC 3.5.1.68
   H2O + N-Formyl-L-glutamate → Formate + L-Glutamate + 2 H+  (cytosol)
   Genes: WP_057852035.1